S-adenosyl-L-methionine biosynthesis in Acidilutibacter cellobiosedens

Class: Amino-acid biosynthesis. Proteins placed by automatic annotation (unreviewed entries).

Sub-pathway: S-adenosyl-L-methionine from L-methionine
Step 1 of 1: methionine adenosyltransferase (EC 2.5.1.6). Genes: metK (EQM13_03330, A0A410Q9K4), metK (EQM13_16210, A0A410QGD3)
  L-methionine + ATP + H2O = S-adenosyl-L-methionine + phosphate + diphosphate [RHEA:21080]
